Caprolactam degradation - Pectobacterium parmentieri RNS 08-42-1A
KEGG pathway ppar00930
Organism: Pectobacterium parmentieri RNS 08-42-1A (Prokaryotes > Bacteria > Enterobacteria > Pectobacterium)
Projected from a reference pathway through KEGG orthologs, so not all of it need apply to this organism.
Class: Metabolism > Xenobiotics biodegradation and metabolism

## Reactions
- epsilon-Caprolactone => 6-Hydroxyhexanoic acid. epsilon-Caprolactone + H2O <=> 6-Hydroxyhexanoic acid (R03751, EC 3.1.1.17). Catalysed by gluconolactonase: A8F97_22065.
- 5-Carboxy-2-pentenoyl-CoA => (3S)-3-Hydroxyadipyl-CoA. 5-Carboxy-2-pentenoyl-CoA + H2O <=> (3S)-3-Hydroxyadipyl-CoA (R06942, EC 4.2.1.17). Catalysed by 3-hydroxyacyl-CoA dehydrogenase / enoyl-CoA hydratase / 3-hydroxybutyryl-CoA epimerase: A8F97_11545; 3-hydroxyacyl-CoA dehydrogenase / enoyl-CoA hydratase / 3-hydroxybutyryl-CoA epimerase / enoyl-CoA isomerase: A8F97_20280.
- (3S)-3-Hydroxyadipyl-CoA => 3-Oxoadipyl-CoA. (3S)-3-Hydroxyadipyl-CoA + NAD+ <=> 3-Oxoadipyl-CoA + NADH + H+ (R06941, EC 1.1.1.35). Catalysed by 3-hydroxyacyl-CoA dehydrogenase / enoyl-CoA hydratase / 3-hydroxybutyryl-CoA epimerase: A8F97_11545; 3-hydroxyacyl-CoA dehydrogenase / enoyl-CoA hydratase / 3-hydroxybutyryl-CoA epimerase / enoyl-CoA isomerase: A8F97_20280.
